urate biosynthesis/inosine 5'-phosphate degradation

Organism: Streptococcus pneumoniae D39
Source: SPNE373153Cyc 17.0 (computationally predicted pathway/genome database)

Identifier: PWY-5695
Synonyms: ureide biogenesis; inosine 5'-phosphate degradation; IMP degradation; urate biosynthesis
Pathway class: Amines and Polyamines Biosynthesis; Purine Nucleotides Degradation
Evidence: computational

Reactions in order:
1. IMP + H2O + NAD+ => XMP + NADH + H+ (EC 1.1.1.205; IMP-DEHYDROG-RXN)
   enzyme: inosine 5'-monophosphate dehydrogenase, encoded by guaB (SPD_2055); located in cytoplasm
2. XMP + H2O => xanthosine + phosphate (EC 3.1.3.5; XMPXAN-RXN)
   no enzyme is linked to this step in the database
3. xanthosine + phosphate => α-D-ribose-1-phosphate + xanthine (EC 2.4.2.1; XANTHOSINEPHOSPHORY-RXN)
   enzyme: purine nucleoside phosphorylase, encoded by deoD (SPD_0730), SPD_0726; located in cytoplasm
4. xanthine + NAD+ + H2O <=> urate + NADH + H+ (EC 1.17.1.4; RXN0-901)
   no enzyme is linked to this step in the database

Genes (3): guaB, deoD, SPD_0726
